Organism: Hoylesella timonensis CRIS 5C-B1. Proteins placed by automatic annotation (unreviewed entries).

Member: N-acetylmuramic acid 6-phosphate etherase (EC 4.2.1.126). Genes: murQ (HMPREF9019_2067, D1VZP1)
  N-acetyl-D-muramate 6-phosphate + H2O = N-acetyl-D-glucosamine 6-phosphate + (R)-lactate [RHEA:26410]

Pathway: N-acetylmuramate degradation (amino-sugar metabolism) in Hoylesella timonensis CRIS 5C-B1.
